Amino acid metabolism > degradation > cysteine > sulfur dioxygenase
Oryza sativa ssp. japonica, MapMan bin assignment (PLAZA 5.0)

Identifier: 4.2.6.2
Parent bin: Amino acid metabolism > degradation > cysteine

Genes assigned to this bin (1):
- LOC4326319 (persulfide dioxygenase ETHE1 homolog, mitochondrial)
